# Non-homologous end-joining - Janthinobacterium tructae
KEGG pathway jas03450
Organism: Janthinobacterium tructae (Prokaryotes > Bacteria > Betaproteobacteria > Janthinobacterium)
Projected from a reference pathway through KEGG orthologs, so not all of it need apply to this organism.
Class: Genetic Information Processing > Replication and repair

Genes
  FJQ89_08970: Ku protein [K10979]
  ligD (FJQ89_08980): DNA ligase [K01971; EC 6.5.1.1]
